Organism: Mycolicibacterium sarraceniae. Proteins placed by automatic annotation (unreviewed entries).

Member. Genes: MSAR_34300 (A0A7I7STG7)
  1,2-di-(9Z-octadecenoyl)-sn-glycero-3-cytidine-5'-diphosphate + 1D-myo-inositol 3-phosphate = 1,2-di-(9Z-octadecenoyl)-sn-glycero-3-phospho-(1D-myo-inositol-3-phosphate) + CMP + H(+) [RHEA:61216]
  a CDP-1,2-diacyl-sn-glycerol + 1D-myo-inositol 3-phosphate = a 1,2-diacyl-sn-glycero-3-phospho-(1D-myo-inositol-3-phosphate) + CMP + H(+) [RHEA:60504]

Pathway: phosphatidylinositol phosphate biosynthesis (phospholipid metabolism) in Mycolicibacterium sarraceniae.
